# Schaalia odontolytica FDAARGOS_732

Carbohydrate-active enzymes of this genome, by CAZy family (locus or protein name [GenBank protein]).
Taxonomy ID: 1660
Lineage: cellular organisms; Bacteria; Bacillati; Actinomycetota; Actinomycetes; Actinomycetales; Actinomycetaceae; Schaalia
Glycoside Hydrolases (GH) in 28 proteins; GlycosylTransferases (GT) in 31 proteins; Carbohydrate Esterases (CE) in 1 proteins; Carbohydrate-Binding Modules (CBM) in 8 proteins

GH2
  FOC40_07650 [QGS11287.1]
  FOC40_00080 (fragment) [QGS09968.1]
  FOC40_03200 [QGS10504.1]
GH3
  FOC40_02980 [QGS10460.1]
  FOC40_07010 [QGS11175.1]
GH4
  FOC40_02770 [QGS10431.1]
GH13
  FOC40_03835 [QGS10621.1]
  FOC40_05505 [QGS10909.1]
  FOC40_09910 [QGS11686.1]
  FOC40_07240 [QGS11214.1]
GH20
  FOC40_03870 (fragment) [QGS10624.1]
GH29
  FOC40_02540 [QGS10390.1]
  FOC40_08790 [QGS11490.1]
  FOC40_06640 [QGS11111.1]
GH29+CBM47
  FOC40_05070 [QGS10838.1]
GH32
  FOC40_09365 [QGS11591.1]
GH33
  FOC40_03180 [QGS10500.1]
  FOC40_04585 [QGS10752.1]
GH36
  FOC40_09810 [QGS11669.1]
GH66
  FOC40_09915 [QGS11687.1]
GH66+CBM35+CBM13
  FOC40_09905 [QGS11685.1]
GH77
  FOC40_07035 (MalQ) [QGS11179.1]
GH111
  FOC40_03220 [QGS10508.1]
GHnc
  FOC40_04020 [QGS10651.1]
GT1
  FOC40_09200 [QGS11935.1]
  FOC40_08065 [QGS11916.1]
GT2
  FOC40_08695 (fragment) [QGS11471.1]
  FOC40_03615 [QGS10584.1]
  FOC40_08655 [QGS11463.1]
  FOC40_07000 [QGS11173.1]
  FOC40_08635 [QGS11459.1]
  FOC40_01630 [QGS10232.1]
  FOC40_03975 [QGS10643.1]
  FOC40_06110 [QGS11020.1]
  FOC40_03605 [QGS10582.1]
  FOC40_04035 [QGS10654.1]
GT4
  FOC40_05555 [QGS10919.1]
  FOC40_08740 [QGS11480.1]
  FOC40_05590 (GlgA) [QGS10926.1]
  FOC40_08700 [QGS11472.1]
  FOC40_03995 [QGS10647.1]
  FOC40_08055 [QGS11358.1]
  FOC40_04005 [QGS11855.1]
  FOC40_08705 [QGS11473.1]
  FOC40_08060 [QGS11359.1]
  FOC40_04015 [QGS10650.1]
GT26
  FOC40_03645 [QGS10589.1]
GT28
  FOC40_04895 (MurG) [QGS10808.1]
GT35
  FOC40_08870 (GlgP) [QGS11504.1]
GT39
  FOC40_09405 [QGS11599.1]
GT51
  FOC40_01815 [QGS10264.1]
  FOC40_01075 [QGS10141.1]
GT119
  FOC40_04890 [QGS11867.1]
  FOC40_00655 [QGS10072.1]
GTnc
  FOC40_08620 [QGS11456.1]
CE9
  FOC40_07275 [QGS11219.1]
CBM48+GH13
  FOC40_07245 (GlgB) [QGS11215.1]
  FOC40_07810 (PulA) [QGS11315.1]
  FOC40_05465 (GlgX) [QGS10907.1]
  FOC40_07225 (GlgX) [QGS11211.1]
CBM50
  FOC40_08530 [QGS11441.1]